Glyoxylate and dicarboxylate metabolism in Photobacterium phosphoreum
Subsystem of Photobacterium_phosphoreum_A12_bc58__testmultiplegenomes.RAST.fbamodel (TheMEMOLab/SalmonMicrobialGenomeAtlas_SMGA), a genome-scale metabolic model of Photobacterium phosphoreum. It holds 10 reactions and 20 genes.
The model file names no subsystems; reactions are grouped by the subsystem or pathway that their identifiers have in BiGG, VMH, KEGG or MetaCyc, so a group may be only a fragment of its pathway.

- Isocitrate → Succinate + Glyoxalate in the cytosol_0. isocitrate glyoxylate lyase succinate forming (EC 4.1.3.1), encoded by Photobacterium_phosphoreum_A12_bc58__testmultiplegenomes.RAST.CDS.1308.
- NADPH + Glyoxalate + H+ → NADP + Glycolate in the cytosol_0. Glycolate:NADP+ oxidoreductase (EC 1.1.1.26, 1.1.1.79), encoded by Photobacterium_phosphoreum_A12_bc58__testmultiplegenomes.RAST.CDS.979.
- 4-Hydroxy-2-oxoglutarate ⇌ Pyruvate + Glyoxalate in the cytosol_0. 4 hydroxy 2 oxoglutarate glyoxylate lyase pyruvate forming (EC 4.1.3.16, 4.1.3.42), encoded by Photobacterium_phosphoreum_A12_bc58__testmultiplegenomes.RAST.CDS.4138 and Photobacterium_phosphoreum_A12_bc58__testmultiplegenomes.RAST.CDS.4138.
- 2 H2O + O2 → 2 H2O2 in the cytosol_0. hydrogen-peroxide:hydrogen-peroxide oxidoreductase (EC 1.11.1.21, 1.11.1.6), encoded by (Photobacterium_phosphoreum_A12_bc58__testmultiplegenomes.RAST.CDS.3832 or Photobacterium_phosphoreum_A12_bc58__testmultiplegenomes.RAST.CDS.3831) or (Photobacterium_phosphoreum_A12_bc58__testmultiplegenomes.RAST.CDS.3544 or Photobacterium_phosphoreum_A12_bc58__testmultiplegenomes.RAST.CDS.3543 or Photobacterium_phosphoreum_A12_bc58__testmultiplegenomes.RAST.CDS.3545).
- NAD + Glycerate ⇌ NADH + H+ + Tartronate semialdehyde in the cytosol_0. Glycerate NAD plus oxidoreductase (EC 1.1.1.60), encoded by Photobacterium_phosphoreum_A12_bc58__testmultiplegenomes.RAST.CDS.4365.
- NADP + Glycerate ⇌ NADPH + H+ + Tartronate semialdehyde in the cytosol_0. Glycerate NADP plus oxidoreductase (EC 1.1.1.60), encoded by Photobacterium_phosphoreum_A12_bc58__testmultiplegenomes.RAST.CDS.4365.
- NADP + (R)-3-Hydroxybutanoyl-CoA ⇌ NADPH + H+ + Acetoacetyl-CoA in the cytosol_0. 3 Hydroxybutanoyl CoA NADP plus oxidoreductase (EC 1.1.1.36), encoded by Photobacterium_phosphoreum_A12_bc58__testmultiplegenomes.RAST.CDS.4287.
- H2O + 10-Formyltetrahydrofolate → Formate + H+ + Tetrahydrofolate in the cytosol_0. 10-Formyltetrahydrofolate amidohydrolase (EC 3.5.1.10), encoded by Photobacterium_phosphoreum_A12_bc58__testmultiplegenomes.RAST.CDS.1685.
- NAD + Formate → NADH + CO2 in the cytosol_0. Formate:NAD+ oxidoreductase (EC 1.17.1.9, 1.2.1.2), encoded by (Photobacterium_phosphoreum_A12_bc58__testmultiplegenomes.RAST.CDS.1277 or Photobacterium_phosphoreum_A12_bc58__testmultiplegenomes.RAST.CDS.2291) or (Photobacterium_phosphoreum_A12_bc58__testmultiplegenomes.RAST.CDS.1280 or Photobacterium_phosphoreum_A12_bc58__testmultiplegenomes.RAST.CDS.1279) or (Photobacterium_phosphoreum_A12_bc58__testmultiplegenomes.RAST.CDS.2193 or Photobacterium_phosphoreum_A12_bc58__testmultiplegenomes.RAST.CDS.2192) or Photobacterium_phosphoreum_A12_bc58__testmultiplegenomes.RAST.CDS.1278.
- H2O + 2-Phosphoglycolate → Phosphate + Glycolate in the cytosol_0. 2-Phosphoglycolate phosphohydrolase (EC 3.1.3.18), encoded by Photobacterium_phosphoreum_A12_bc58__testmultiplegenomes.RAST.CDS.2185 or Photobacterium_phosphoreum_A12_bc58__testmultiplegenomes.RAST.CDS.365.

Genes: Photobacterium_phosphoreum_A12_bc58__testmultiplegenomes.RAST.CDS.1308, Photobacterium_phosphoreum_A12_bc58__testmultiplegenomes.RAST.CDS.979, Photobacterium_phosphoreum_A12_bc58__testmultiplegenomes.RAST.CDS.3832, Photobacterium_phosphoreum_A12_bc58__testmultiplegenomes.RAST.CDS.3831, Photobacterium_phosphoreum_A12_bc58__testmultiplegenomes.RAST.CDS.3544, Photobacterium_phosphoreum_A12_bc58__testmultiplegenomes.RAST.CDS.3543, Photobacterium_phosphoreum_A12_bc58__testmultiplegenomes.RAST.CDS.3545, Photobacterium_phosphoreum_A12_bc58__testmultiplegenomes.RAST.CDS.1277, Photobacterium_phosphoreum_A12_bc58__testmultiplegenomes.RAST.CDS.2291, Photobacterium_phosphoreum_A12_bc58__testmultiplegenomes.RAST.CDS.1280, Photobacterium_phosphoreum_A12_bc58__testmultiplegenomes.RAST.CDS.1279, Photobacterium_phosphoreum_A12_bc58__testmultiplegenomes.RAST.CDS.2193, Photobacterium_phosphoreum_A12_bc58__testmultiplegenomes.RAST.CDS.2192, Photobacterium_phosphoreum_A12_bc58__testmultiplegenomes.RAST.CDS.1278, Photobacterium_phosphoreum_A12_bc58__testmultiplegenomes.RAST.CDS.4365, Photobacterium_phosphoreum_A12_bc58__testmultiplegenomes.RAST.CDS.4287, Photobacterium_phosphoreum_A12_bc58__testmultiplegenomes.RAST.CDS.4138, Photobacterium_phosphoreum_A12_bc58__testmultiplegenomes.RAST.CDS.1685, Photobacterium_phosphoreum_A12_bc58__testmultiplegenomes.RAST.CDS.2185, Photobacterium_phosphoreum_A12_bc58__testmultiplegenomes.RAST.CDS.365